Pathway: Flagellar assembly - Mucisphaera calidilacus
KEGG pathway mcad02040
Organism: Mucisphaera calidilacus (Prokaryotes > Bacteria > Planctomycetota > Mucisphaera)
The steps and any description are KEGG's general ones. This genome's genes are matched to them by orthology.
Class: Cellular Processes > Cell motility

Genes
- Pan265_20510: flagellar hook-basal body protein FliE [K02408]
- fliF (Pan265_20500): Flagellar M-ring protein [K02409]
- fliG (Pan265_20490): Flagellar motor switch protein FliG [K02410]
- Pan265_20480: flagellar assembly protein H [K02411]
- yscN (Pan265_20470): putative ATP synthase YscN [K02412; EC 7.4.2.8]
- Pan265_20460: Flagellar FliJ protein [K02413]
- fliM (Pan265_14830): Flagellar motor switch protein FliM [K02416]
- fliN_2 (Pan265_20290): Flagellar motor switch protein FliN [K02417]
- Pan265_20300: hypothetical protein [K02418]
- fliP (Pan265_20310): Flagellar biosynthetic protein FliP precursor [K02419]
- fliQ (Pan265_20320): Flagellar biosynthetic protein FliQ [K02420]
- Pan265_20330: flagellar biosynthesis protein FliR [K02421]
- flhA (Pan265_20350): Flagellar biosynthesis protein FlhA [K02400]
- flhB (Pan265_20340): Flagellar biosynthetic protein FlhB [K02401]
- Pan265_22320: flagellar basal body P-ring biosynthesis protein FlgA [K02386]
- flgB (Pan265_20530): Flagellar basal body rod protein FlgB [K02387]
- flgC (Pan265_20520): Flagellar basal-body rod protein FlgC [K02388]
- Pan265_20430: flagellar basal body rod modification protein [K02389]
- flgE (Pan265_20410): Flagellar hook protein FlgE [K02390]
- flgG_2 (Pan265_22340): Flagellar basal-body rod protein FlgG [K02391]
- flgG_1 (Pan265_22330): Flagellar basal-body rod protein FlgG [K02392]
- flgH (Pan265_22310): Flagellar L-ring protein precursor [K02393]
- flgI (Pan265_22300): Flagellar P-ring protein precursor [K02394]
- flgK (Pan265_22270): Flagellar hook-associated protein 1 [K02396]
- Pan265_22260: flagellar hook-associated protein FlgL [K02397]
- fliC (Pan265_22230): B-type flagellin [K02406]
- Pan265_22950: Flagellar filament 33 kDa core protein [K02406]
- flaA (Pan265_22960): Flagellin A [K02406]
- fliS (Pan265_18050): Flagellar protein FliS [K02422]
- pomA (Pan265_20260): Chemotaxis protein PomA [K02556]
- yiaD_1 (Pan265_07100): putative lipoprotein YiaD precursor [K02557]
- yiaD_2 (Pan265_11530): putative lipoprotein YiaD precursor [K02557]
- Pan265_20270: flagellar motor protein MotB [K02557]
- rpoD (Pan265_01650): RNA polymerase sigma factor RpoD [K03086]
- sigA_1 (Pan265_16650): RNA polymerase sigma factor SigA [K03086]
- sigA_2 (Pan265_20820): RNA polymerase sigma factor SigA [K03086]
- rpoN (Pan265_06620): RNA polymerase sigma-54 factor [K03092]
- fliA (Pan265_20380): RNA polymerase sigma factor FliA [K02405]
